(1,4)-β-D-xylan degradation

Organism: Musa balbisiana
Source: MbalbisianaCyc enzyme list, placed on PMN pathways by enzyme name (computationally predicted pathway/genome database)

Identifier: PWY-6717
Pathway class: Glycan Degradation; Xylan Degradation
Evidence in the reference record: computational

Summary (from the reference record of this pathway):
Xylan is found in the cell walls of plants and some green and red algae, and is the major constituent of hemicellulose. By far the more common type of xylan is a (1→4)-β-D-xylan, a linear polymer of β-D-xylopyranose residues linked by (1→4) glycosidic bonds. This polysaccharide backbone is often decorated by additional sugars, forming complex polymers such as arabinoxylan and glucuronoxylan. Arabinoxylans have been identified in wheat, rye, barley, oat, rice, sorghum, as well as in some other plants: pangola grass, bamboo shoots and rye grass. Glucuronoxylans and glucuronoarabinoxylans are located mainly in the secondary wall and function as an adhesive by forming covalent and non-covalent bonds with lignin, cellulose and other polymers essential to the integrity of the cell wall. Angiosperm (hardwood) glucuronoxylans also have a high rate of substitution (70–80%) by acetyl groups, at position 2 and/or 3 of the β-D-xylopyranosyl The degradation of cell wall is immensely important in industrial production as a supplement in animal feed, food and beverages, textiles, bleaching and production of biofuels. The main enzymes involved in xylan degradation are the xylanases. These enzymes are produced mainly by microorganisms that break down plant cell walls, but are also present in marine algae, protozoans, crustaceans, insects, snails and seeds of land plants [PMID 9118232]. The principle source of xylanases for the industry are filamentous fungi, since they secrete these enzymes into the medium and their xylanase levels are very high [PMID 15944805]. In recent years there has been a focus on xylanases from extremophiles that can withstand high temperatures and extreme pH found during industrial processes [PMID 21120468]. Due to the complex structure of xylan polymers, degradation requires a number of different types of enzymes working in tandem. These include endoxylanases (EC 3.2.1.8, endo-1,4-β-xylanase; EC 3.2.1.136, glucuronoarabinoxylan endo-1,4-β-xylanase), β-xylosidases (EC 3.2.1.156, oligosaccharide reducing-end xylanase; EC 3.2.1.37, xylan 1,4-β-xylosidase), ferulate esterases (EC 3.1.1.73), acetylxylan esterases (EC 3.1.1.72), α-glucuronidases (EC 3.2.1.139), arabinases (EC 3.2.1.99 and arabinofuranosidases (EC 3.2.1.55).

Steps:
1. a (1→4)-β-D-xylan + n H2O => n (1->4)-β-D-xylan oligosaccharide (EC 3.2.1.8; 3.2.1.8-RXN)
   enzyme: endo-1,4-beta-xylanase, encoded by ITC1587_BCHR6_G17916, ITC1587_BCHR1_G01113, ITC1587_BCHR1_G01114, ITC1587_BCHR1_G01115, ITC1587_BCHR1_G01116, ITC1587_BCHR1_G01117, ITC1587_BCHR1_G02207, ITC1587_BCHR1_G02208, ITC1587_BCHR5_G12673, ITC1587_BCHR9_G25874
2. a (1->4)-β-D-xylan oligosaccharide + n H2O => n β-D-xylopyranose (EC 3.2.1.37; 3.2.1.37-RXN)
   no enzyme is linked to this step in the database

Genes (10): ITC1587_BCHR6_G17916, ITC1587_BCHR1_G01113, ITC1587_BCHR1_G01114, ITC1587_BCHR1_G01115, ITC1587_BCHR1_G01116, ITC1587_BCHR1_G01117, ITC1587_BCHR1_G02207, ITC1587_BCHR1_G02208, ITC1587_BCHR5_G12673, ITC1587_BCHR9_G25874
